Organism: Streptomyces kaniharaensis. Proteins placed by automatic annotation (unreviewed entries).

Sub-pathway: (S)-tetrahydrodipicolinate from L-aspartate
Step 1 of 4: aspartate kinase (EC 2.7.2.4). Genes: F7Q99_14160 (A0A6N7KPD5)
  L-aspartate + ATP = 4-phospho-L-aspartate + ADP [RHEA:23776]
Step 2 of 4: aspartate-semialdehyde dehydrogenase (EC 1.2.1.11). Genes: asd (F7Q99_05805, A0A6N7KK52)
  L-aspartate 4-semialdehyde + phosphate + NADP(+) = 4-phospho-L-aspartate + NADPH + H(+) [RHEA:24284]
Step 3 of 4: 4-hydroxy-tetrahydrodipicolinate synthase (EC 4.3.3.7). Genes: dapA (F7Q99_05810, A0A6N7KN84), dapA (F7Q99_08180, A0A6N7KNX3)
  L-aspartate 4-semialdehyde + pyruvate = (2S,4S)-4-hydroxy-2,3,4,5-tetrahydrodipicolinate + H2O + H(+) [RHEA:34171]
Step 4 of 4: 4-hydroxy-tetrahydrodipicolinate reductase (EC 1.17.1.8). Genes: dapB (F7Q99_08195, A0A6N7KL77)
  (S)-2,3,4,5-tetrahydrodipicolinate + NADP(+) + H2O = (2S,4S)-4-hydroxy-2,3,4,5-tetrahydrodipicolinate + NADPH + H(+) [RHEA:35331]
  (S)-2,3,4,5-tetrahydrodipicolinate + NAD(+) + H2O = (2S,4S)-4-hydroxy-2,3,4,5-tetrahydrodipicolinate + NADH + H(+) [RHEA:35323]

Sub-pathway: LL-2,6-diaminopimelate from (S)-tetrahydrodipicolinate (succinylase route)
Step 1 of 3: 2,3,4,5-tetrahydropyridine-2,6-dicarboxylate N-succinyltransferase (EC 2.3.1.117). Genes: dapD (F7Q99_08060, A0A6N7KP67)
  (S)-2,3,4,5-tetrahydrodipicolinate + succinyl-CoA + H2O = (S)-2-succinylamino-6-oxoheptanedioate + CoA [RHEA:17325]

Sub-pathway: DL-2,6-diaminopimelate from LL-2,6-diaminopimelate
Step 1 of 1: diaminopimelate epimerase (EC 5.1.1.7). Genes: dapF (F7Q99_18735, A0A6N7KUI4)
  (2S,6S)-2,6-diaminopimelate = meso-2,6-diaminopimelate [RHEA:15393]

Sub-pathway: L-lysine from DL-2,6-diaminopimelate
Step 1 of 1: diaminopimelate decarboxylase (EC 4.1.1.20). Genes: lysA (F7Q99_02725, A0A6N7KLA7), lysA (F7Q99_17500, A0A6N7KUK9)
  meso-2,6-diaminopimelate + H(+) = L-lysine + CO2 [RHEA:15101]

Pathway: L-lysine biosynthesis via DAP pathway (amino-acid biosynthesis) in Streptomyces kaniharaensis.
